One subsystem of ecModel_batch (Yeast-Species-GEMs, ec_Lachancea_thermotolerans_GEM), a genome-scale metabolic model of Lachancea thermotolerans: 10 reactions and 2 genes.

1. fatty acyl-CoA transport via ABC system (C12:0)
   ATP [cytoplasm] + H2O [cytoplasm] + lauroyl-CoA [cytoplasm] -> ADP [cytoplasm] + H+ [cytoplasm] + lauroyl-CoA [peroxisome] + phosphate [cytoplasm]
   Genes: PXA2 [C5DFI0_LACTC] and PXA1 [C5DEZ0_LACTC]

2. fatty acyl-CoA transport via ABC system (C14:0)
   ATP [cytoplasm] + H2O [cytoplasm] + myristoyl-CoA [cytoplasm] -> ADP [cytoplasm] + H+ [cytoplasm] + myristoyl-CoA [peroxisome] + phosphate [cytoplasm]
   Genes: PXA2 [C5DFI0_LACTC] and PXA1 [C5DEZ0_LACTC]

3. fatty acyl-CoA transport via ABC system (C16:0)
   ATP [cytoplasm] + H2O [cytoplasm] + palmitoyl-CoA [cytoplasm] -> ADP [cytoplasm] + H+ [cytoplasm] + palmitoyl-CoA [peroxisome] + phosphate [cytoplasm]
   Genes: PXA2 [C5DFI0_LACTC] and PXA1 [C5DEZ0_LACTC]

4. fatty acyl-CoA transport via ABC system (C16:1)
   ATP [cytoplasm] + H2O [cytoplasm] + palmitoleoyl-CoA(4-) [cytoplasm] -> ADP [cytoplasm] + H+ [cytoplasm] + phosphate [cytoplasm] + palmitoleoyl-CoA(4-) [peroxisome]
   Genes: PXA2 [C5DFI0_LACTC] and PXA1 [C5DEZ0_LACTC]

5. fatty acyl-CoA transport via ABC system (C18:0)
   ATP [cytoplasm] + H2O [cytoplasm] + stearoyl-CoA [cytoplasm] -> ADP [cytoplasm] + H+ [cytoplasm] + phosphate [cytoplasm] + stearoyl-CoA [peroxisome]
   Genes: PXA2 [C5DFI0_LACTC] and PXA1 [C5DEZ0_LACTC]

6. fatty acyl-CoA transport via ABC system (C18:1)
   ATP [cytoplasm] + H2O [cytoplasm] + oleoyl-CoA [cytoplasm] -> ADP [cytoplasm] + H+ [cytoplasm] + oleoyl-CoA [peroxisome] + phosphate [cytoplasm]
   Genes: PXA2 [C5DFI0_LACTC] and PXA1 [C5DEZ0_LACTC]

7. fatty acyl-CoA transport via ABC system (C20:0)
   ATP [cytoplasm] + H2O [cytoplasm] + icosanoyl-CoA [cytoplasm] -> ADP [cytoplasm] + H+ [cytoplasm] + phosphate [cytoplasm] + icosanoyl-CoA [peroxisome]
   Genes: PXA2 [C5DFI0_LACTC] and PXA1 [C5DEZ0_LACTC]

8. fatty acyl-CoA transport via ABC system (C22:0)
   ATP [cytoplasm] + H2O [cytoplasm] + docosanoyl-CoA [cytoplasm] -> ADP [cytoplasm] + H+ [cytoplasm] + phosphate [cytoplasm] + docosanoyl-CoA [peroxisome]
   Genes: PXA2 [C5DFI0_LACTC] and PXA1 [C5DEZ0_LACTC]

9. fatty acyl-CoA transport via ABC system (C24:0)
   ATP [cytoplasm] + H2O [cytoplasm] + tetracosanoyl-CoA [cytoplasm] -> ADP [cytoplasm] + H+ [cytoplasm] + phosphate [cytoplasm] + tetracosanoyl-CoA [peroxisome]
   Genes: PXA2 [C5DFI0_LACTC] and PXA1 [C5DEZ0_LACTC]

10. fatty acyl-CoA transport via ABC system (C26:0)
   ATP [cytoplasm] + H2O [cytoplasm] + hexacosanoyl-CoA [cytoplasm] -> ADP [cytoplasm] + H+ [cytoplasm] + hexacosanoyl-CoA [peroxisome] + phosphate [cytoplasm]
   Genes: PXA2 [C5DFI0_LACTC] and PXA1 [C5DEZ0_LACTC]

Subsystem: ABC transporters